Organism: Moniliophthora roreri MCA 2997. Proteins placed by automatic annotation (unreviewed entries).

Other members. Genes: Moror_14168 (V2XQG6)

Pathway: glycerol degradation via glycerol kinase pathway (polyol metabolism) in Moniliophthora roreri MCA 2997.
